# Glycerolipid metabolism - Veillonella parvula
KEGG pathway vpr00561
Organism: Veillonella parvula (Prokaryotes > Bacteria > other Bacillota > Veillonella)
The steps and any description are KEGG's general ones. This genome's genes are matched to them by orthology.
Class: Metabolism > Lipid metabolism

## Reactions
1-Acyl-sn-glycerol 3-phosphate => Phosphatidate. Phosphatidate + CoA <=> 1-Acyl-sn-glycerol 3-phosphate + Acyl-CoA (R02241, EC 2.3.1.51). Catalysed by 1-acyl-sn-glycerol-3-phosphate acyltransferase: Vpar_0830.
Acyl phosphate + sn-Glycerol 3-phosphate => 1-Acyl-sn-glycerol 3-phosphate. Acyl phosphate + sn-Glycerol 3-phosphate <=> 1-Acyl-sn-glycerol 3-phosphate + Orthophosphate (R12241, EC 2.3.1.275). Catalysed by acyl phosphate:glycerol-3-phosphate acyltransferase: Vpar_0833.
1,2-Diacyl-sn-glycerol => 3-D-Glucosyl-1,2-diacylglycerol. UDP-glucose + 1,2-Diacyl-sn-glycerol <=> UDP + 3-D-Glucosyl-1,2-diacylglycerol (R02689, EC 2.4.1.315). Catalysed by processive 1,2-diacylglycerol beta-glucosyltransferase: Vpar_1358.
3-D-Glucosyl-1,2-diacylglycerol => Diglucosyldiacylglycerol. 3-D-Glucosyl-1,2-diacylglycerol + UDP-glucose <=> Diglucosyldiacylglycerol + UDP (R04377, EC 2.4.1.315). Catalysed by processive 1,2-diacylglycerol beta-glucosyltransferase: Vpar_1358.
D-Glyceraldehyde <=> D-Glycerate. D-Glyceraldehyde + NAD+ + H2O <=> D-Glycerate + NADH + H+ (R01752, EC 1.2.1.3). Catalysed by aldehyde dehydrogenase (NAD+): Vpar_1382.
Acyl-[acyl-carrier protein] => Acyl phosphate. Acyl-[acyl-carrier protein] + Orthophosphate <=> Acyl phosphate + Acyl-carrier protein (R12240, EC 2.3.1.274). Catalysed by phosphate acyltransferase: Vpar_0695.
